Protein homeostasis > ubiquitin-proteasome system > ubiquitin-fold protein deconjugation > ubiquitin deconjugation > OTU deubiquitinase activities > deubiquitinase (OTU6-12)
Manihot esculenta, MapMan bin assignment (MapMan store resource 540)

Identifier: 19.2.3.1.2.5
Parent bin: Protein homeostasis > ubiquitin-proteasome system > ubiquitin-fold protein deconjugation > ubiquitin deconjugation > OTU deubiquitinase activities

Genes assigned to this bin (8):
- LOC110613410 (OVARIAN TUMOR DOMAIN-containing deubiquitinating enzyme 6)
- LOC110625488 (OVARIAN TUMOR DOMAIN-containing deubiquitinating enzyme 12)
- LOC110623505 (OVARIAN TUMOR DOMAIN-containing deubiquitinating enzyme 12)
- LOC110624911 (OVARIAN TUMOR DOMAIN-containing deubiquitinating enzyme 9)
- LOC110621221 (OVARIAN TUMOR DOMAIN-containing deubiquitinating enzyme 12)
- LOC110613139 (OVARIAN TUMOR DOMAIN-containing deubiquitinating enzyme 12)
- LOC110626535 (OVARIAN TUMOR DOMAIN-containing deubiquitinating enzyme 6)
- LOC110630212 (OVARIAN TUMOR DOMAIN-containing deubiquitinating enzyme 7)
